AGORA2 Lactobacillus animalis ERR2221280: Squalene and cholesterol synthesis
Organism: Lactobacillus animalis ERR2221280
5 reactions and 5 genes.
Reactions are grouped by the subsystem they have in other AGORA2 strains.

reaction | equation | compartment | EC | gene rule | PMID
HMGCOAS: Hydroxymethylglutaryl CoA synthase | CoA + H+ + Hydroxymethylglutaryl-CoA <-> Acetoacetyl-CoA + Acetyl-CoA + H2O | cytoplasm | 2.3.3.10 | ERR2221280.contigs.RAST.CDS.934 | -
MEVK1c: Mevalonate Kinase (ATP) Cytosol | ATP + (R)-mevalonate -> (R)-5-phosphonatomevalonate(3-) + ADP + H+ | cytoplasm | - | ERR2221280.contigs.RAST.CDS.1107 | -
PMEVKc: Phosphomevalonate Kinase, Cytosol | (R)-5-phosphonatomevalonate(3-) + ATP -> (R)-5-Diphosphomevalonate + ADP | cytoplasm | - | ERR2221280.contigs.RAST.CDS.1109 | -
DPMVDc: Diphosphomevalonate Decarboxylase, Cytosol | (R)-5-Diphosphomevalonate + ATP -> ADP + CO2 + Isopentenyl diphosphate + phosphate | cytoplasm | - | ERR2221280.contigs.RAST.CDS.1108 | -
IPDDI: Isopentenyl-Diphosphate D-Isomerase | Isopentenyl diphosphate <-> Dimethylallyl diphosphate | cytoplasm | 5.3.3.2 | ERR2221280.contigs.RAST.CDS.1110 | -